# Tyrosine metabolism - Halorubrum xinjiangense MBLA0028
KEGG pathway hxj00350
Organism: Halorubrum xinjiangense MBLA0028
Projected from a reference pathway through KEGG orthologs, so not all of it need apply to this organism.
Only part of this genome's gene assignments is listed here.
Class: Metabolism > Amino acid metabolism

Reactions:
L-Tyrosine => Tyramine. L-Tyrosine <=> Tyramine + CO2 (R00736, EC 4.1.1.25). Catalysed by tyrosine decarboxylase / aspartate 1-decarboxylase: mfnA (ACOZ35_15840).
